Organism: Streptomyces olivoverticillatus. Proteins placed by automatic annotation (unreviewed entries).

Sub-pathway: GMP from XMP (L-Gln route)
Step 1 of 1: GMP synthase (glutamine-hydrolyzing) (EC 6.3.5.2). Genes: guaA (FHS39_000802, A0A7W7LL40)
  XMP + L-glutamine + ATP + H2O = GMP + L-glutamate + AMP + diphosphate + 2 H(+) [RHEA:11680]

Pathway: GMP biosynthesis (purine metabolism) in Streptomyces olivoverticillatus.
